MapMan bin: Cell cycle organisation > mitosis and meiosis > meiotic recombination > meiotic crossover > FIGL1-FLIP meiotic crossover regulator complex > component FLIP
Species: Triticum turgidum
Database: MapMan bin assignment (PLAZA 5.0)
Identifier: 13.3.5.5.5.2
Parent bin: Cell cycle organisation > mitosis and meiosis > meiotic recombination > meiotic crossover > FIGL1-FLIP meiotic crossover regulator complex

Genes assigned to this bin (2):
- TRITD4Av1G228260
- TRITD4Bv1G178070
